AGORA2 Eubacterium saphenum ATCC 49989: Histidine metabolism
Organism: Eubacterium saphenum ATCC 49989
12 reactions and 9 genes.

1. ATP phosphoribosyltransferase, EC 2.4.2.17
   ATP + 5-Phospho-alpha-D-ribose 1-diphosphate -> Diphosphate + 1-(5-Phosphoribosyl)-ATP  (cytosol)
   Genes: 592031.3.561_2.peg

2. phosphoribosyl-ATP pyrophosphatase, EC 3.6.1.31
   H2O + 1-(5-Phosphoribosyl)-ATP -> H+ + Diphosphate + 1-(5-Phosphoribosyl)-AMP  (cytosol)
   Genes: 592031.3.555_5_4.peg

3. phosphoribosyl-AMP cyclohydrolase, EC 3.5.4.19
   H2O + 1-(5-Phosphoribosyl)-AMP -> 1-(5-Phosphoribosyl)-5-[(5-phosphoribosylamino)methylideneamino]imidazole-4-carboxamide  (cytosol)
   Genes: 592031.3.555_5_4.peg

4. 1-(5-phosphoribosyl)-5-[(5-phosphoribosylamino)methylideneamino)imidazole-4-carboxamide isomerase, EC 5.3.1.16
   1-(5-Phosphoribosyl)-5-[(5-phosphoribosylamino)methylideneamino]imidazole-4-carboxamide <-> 5-[(5-phospho-1-deoxyribulos-1-ylamino)methylideneamino]-1-(5-phosphoribosyl)imidazole-4-carboxamide  (cytosol)
   Genes: 592031.3.557_6.peg

5. Imidazole-glycerol-3-phosphate synthase, EC 2.4.2.-
   L-glutamine + 5-[(5-phospho-1-deoxyribulos-1-ylamino)methylideneamino]-1-(5-phosphoribosyl)imidazole-4-carboxamide -> 5-Amino-1-(5-Phospho-D-ribosyl)imidazole-4-carboxamide + D-erythro-1-(Imidazol-4-yl)glycerol 3-phosphate + L-glutamate + H+  (cytosol)

6. imidazoleglycerol-phosphate dehydratase, EC 4.2.1.19
   D-erythro-1-(Imidazol-4-yl)glycerol 3-phosphate -> H2O + 3-(Imidazol-4-yl)-2-oxopropyl phosphate  (cytosol)
   Genes: 592031.3.559_8.peg

7. Histidinol-phosphate aminotransferase (EC 2.6.1.9)
   2-Oxoglutarate + L-Histidinol phosphate <-> L-glutamate + 3-(Imidazol-4-yl)-2-oxopropyl phosphate  (cytosol)
   Genes: 592031.3.560_9.peg

8. histidinol-phosphatase, EC 3.1.3.15
   H2O + L-Histidinol phosphate -> L-Histidinol + phosphate  (cytosol)
   Genes: 592031.3.402_11.peg

9. histidinol dehydrogenase, EC 1.1.1.23
   H2O + L-Histidinol + 2 NAD+ -> 3 H+ + L-histidine + 2 NADH  (cytosol)
   Genes: 592031.3.415_15.peg

10. L-histidinol:NAD+ oxidoreductase
   L-Histidinol + NAD+ <-> H+ + L-Histidinal + NADH  (cytosol)
   Genes: g.2572.peg.500 or g.2572.peg.500

11. L-histidinal:NAD+ oxidoreductase
   H2O + L-Histidinal + NAD+ -> 2 H+ + L-histidine + NADH  (cytosol)
   Genes: g.2572.peg.500 or g.2572.peg.500

12. Imidazole Acetaldeyde Dehydrogenase, EC 1.2.1.3
   H2O + imidazole-4-acetaldehyde + NAD+ -> 2 H+ + imidazol-4-ylacetate + NADH  (cytosol)
   Genes: g.2572.peg.7